Protoheme biosynthesis in Myxococcus xanthus DK 1622

Class: Porphyrin-containing compound metabolism. Proteins placed by automatic annotation (unreviewed entries).

Sub-pathway: protoheme from protoporphyrin-IX
Step 1 of 1: protoporphyrin ferrochelatase (EC 4.98.1.1); coproporphyrin ferrochelatase (EC 4.99.1.9). Genes: hemH (MXAN_1537, Q1DC34)
  heme b + 2 H(+) = protoporphyrin IX + Fe(2+) [RHEA:22584]
  Fe-coproporphyrin III + 2 H(+) = coproporphyrin III + Fe(2+) [RHEA:49572]
